Proteasomal Pup-dependent pathway in Amycolatopsis dendrobii

Class: Protein degradation. Proteins placed by automatic annotation (unreviewed entries).

Other members. Genes: prcB (H4281_32600, A0A7W3W310), prcA (H4281_32595, A0A7W3W344), pup (H4281_32605, A0A7W3W408), pafA (H4281_32565, A0A7W3ZEH3)
